7,8-dihydroneopterin triphosphate biosynthesis in Komagataella phaffii GS115

Class: Cofactor biosynthesis. Proteins placed by automatic annotation (unreviewed entries).

Other members. Genes: PAS_chr1-1_0062 (C4QVZ7)
